EMBL GEMs Carnobacterium funditum DSM 5970 pf3: Amino Acid Metabolism
Organism: Carnobacterium funditum DSM 5970 pf3
3 reactions and 5 genes.
The model file names no subsystems; reactions are grouped by the subsystem or pathway that their identifiers have in BiGG, VMH, KEGG or MetaCyc, so a group may be only a fragment of its pathway.

- L-Alanine + H2O + NAD+ => H+ + NADH + Ammonium + Pyruvate in the cytosol. L-alanine dehydrogenase (EC 1.4.1.1), encoded by WP_034549643.1 or WP_034551115.1.
- Glyceraldehyde 3-phosphate + L-Glutamine + Alpha-D-Ribose 5-phosphate => L-Glutamate + H+ + 3 H2O + Phosphate + Pyridoxal 5'-phosphate in the cytosol. Pyridoxal-5-phosphate synthase, encoded by WP_034551838.1 and WP_034551839.1.
- N2-Acetyl-L-ornithine + L-Glutamate <=> N-Acetyl-L-glutamate + Ornithine in the cytosol. Ornithine transacetylase (EC 2.3.1.35), encoded by WP_034551515.1.

Genes: WP_034549643.1, WP_034551115.1, WP_034551515.1, WP_034551838.1, WP_034551839.1